FMN biosynthesis in Lodderomyces orthopsilosis Co 90-125

Class: Cofactor biosynthesis. Proteins placed by automatic annotation (unreviewed entries).

Other members. Genes: CORT_0D02670 (H8X519)
